A KEGG organism pathway
Organism: Nocardia arthritidis (Prokaryotes > Bacteria > Actinomycetota > Nocardia)
The steps and any description are KEGG's general ones. This genome's genes are matched to them by orthology.
Only part of this genome's gene assignments is listed here.

Reaction sequence 1 (genes listed for only part of it)
1. Geranylgeranyl diphosphate => Prephytoene diphosphate. 2 Geranylgeranyl diphosphate <=> Diphosphate + Prephytoene diphosphate (R02065, EC 2.5.1.32). Catalysed by 15-cis-phytoene synthase: F5544_15105.
2. Prephytoene diphosphate => 15-cis-Phytoene. Prephytoene diphosphate <=> Diphosphate + 15-cis-Phytoene (R04218, EC 2.5.1.32). Catalysed by 15-cis-phytoene synthase: F5544_15105.
3. 15-cis-Phytoene => 15,9'-dicis-Phytofluene. Reaction R09653.
4. 15,9'-dicis-Phytofluene => 9,15,9'-tricis-zeta-Carotene. Reaction R09654.
5. 9,15,9'-tricis-zeta-Carotene => 9,9'-dicis-zeta-Carotene. Reaction R09655.
6. 9,9'-dicis-zeta-Carotene => 7,9,9'-tricis-Neurosporene. Reaction R09656.
7. 7,9,9'-tricis-Neurosporene => 7,9,7',9'-tetracis-Lycopene. Reaction R09658.
8. 7,9,7',9'-tetracis-Lycopene => Lycopene. Reaction R07512.
9. From the product of step 2: 15-cis-Phytoene => all-trans-Phytofluene. 15-cis-Phytoene + Acceptor <=> all-trans-Phytofluene + Reduced acceptor (R09692, EC 1.3.99.28, 1.3.99.29, 1.3.99.31). Catalysed by phytoene desaturase: crtI (F5544_15115).
10. all-trans-Phytofluene => all-trans-zeta-Carotene. all-trans-Phytofluene + Acceptor <=> all-trans-zeta-Carotene + Reduced acceptor (R04787, EC 1.3.99.28, 1.3.99.29, 1.3.99.31). Catalysed by phytoene desaturase: crtI.
11. all-trans-zeta-Carotene => all-trans-Neurosporene. all-trans-zeta-Carotene + Reduced acceptor + Oxygen <=> all-trans-Neurosporene + 2 H2O + Acceptor (R04798, EC 1.3.99.26, 1.3.99.28, 1.3.99.31). Catalysed by phytoene desaturase: crtI.
12. all-trans-Neurosporene => Lycopene. all-trans-Neurosporene + Reduced acceptor + Oxygen <=> Lycopene + Acceptor + 2 H2O (R04800, EC 1.3.99.26, 1.3.99.31). Catalysed by phytoene desaturase: crtI.

Reaction sequence 2 (genes listed for only part of it)
1. Lycopene <=> gamma-Carotene (R05341, EC 5.5.1.19). Catalysed by lycopene beta-cyclase: F5544_04805, F5544_27405.
2. gamma-Carotene <=> beta-Carotene (R03824, EC 5.5.1.19). Catalysed by lycopene beta-cyclase: F5544_04805, F5544_27405.
3. beta-Carotene => beta-Cryptoxanthin. Reaction R07558.
4. beta-Cryptoxanthin => Zeaxanthin. Reaction R07559.

Further reactions
delta-Carotene <=> alpha-Carotene (R06962, EC 5.5.1.19). Catalysed by lycopene beta-cyclase: F5544_04805, F5544_27405.
Prephytoene diphosphate => 15-cis-Phytoene. Prephytoene diphosphate <=> all-trans-Phytoene + Diphosphate (R07270, EC 2.5.1.32). Catalysed by 15-cis-phytoene synthase: F5544_15105.
all-trans-Neurosporene <=> beta-Zeacarotene (R04801, EC 5.5.1.19). Catalysed by lycopene beta-cyclase: F5544_04805, F5544_27405.
beta-Zeacarotene <=> 7,8-Dihydro-beta-carotene (R07856, EC 5.5.1.19). Catalysed by lycopene beta-cyclase: F5544_04805, F5544_27405.

This pathway is Carotenoid biosynthesis - Nocardia arthritidis.
KEGG pathway nah00906
Class: Metabolism > Metabolism of terpenoids and polyketides

Modules complete in this genome
Lycopene biosynthesis, geranylgeranyl-PP => lycopene (M00097)
